Lipoprotein biosynthesis (signal peptide cleavage) in Proteus myxofaciens ATCC 19692

Class: Protein modification. Proteins placed by automatic annotation (unreviewed entries).

Other members. Genes: lspA (M983_2250, A0A198FP12)
